One subsystem of EMBL GEMs Salinivibrio proteolyticus DSM 19052, a genome-scale metabolic model of Salinivibrio proteolyticus DSM 19052: 18 reactions and 26 genes.
The model file names no subsystems; reactions are grouped by the subsystem or pathway that their identifiers have in BiGG, VMH, KEGG or MetaCyc, so a group may be only a fragment of its pathway.

- D-Glycerate 2-phosphate <=> H2O + Phosphoenolpyruvate in the cytosol. Enolase (EC 4.2.1.11), encoded by WP_077675035.1.
- ADP + H+ + Phosphoenolpyruvate => ATP + Pyruvate in the cytosol. Pyruvate kinase (EC 2.7.1.40), encoded by WP_069589102.1 or WP_077674626.1 or WP_077675804.1.
- CoA + NAD+ + Pyruvate => Acetyl-CoA + CO2 + NADH in the cytosol. Pyruvate dehydrogenase (EC 2.3.1.12), encoded by WP_069586620.1 and WP_077455347.1 and WP_077674965.1.
- D-Glycerate 2-phosphate <=> 3-Phospho-D-glycerate in the cytosol. Phosphoglycerate mutase (EC 5.4.2.12), encoded by WP_077674555.1 or WP_077675423.1 or WP_077676073.1.
- 3-Phospho-D-glycerate + ATP <=> 3-Phospho-D-glyceroyl phosphate + ADP in the cytosol. Phosphoglycerate kinase (EC 2.7.2.3), encoded by WP_077675125.1.
- Glyceraldehyde 3-phosphate + NAD+ + Phosphate <=> 3-Phospho-D-glyceroyl phosphate + H+ + NADH in the cytosol. Glyceraldehyde-3-phosphate dehydrogenase (EC 1.2.1.59), encoded by WP_077479292.1 or WP_077674916.1 or WP_077676364.1.
- 3-Phospho-D-glyceroyl phosphate + H+ + NADPH => Glyceraldehyde 3-phosphate + NADP+ + Phosphate in the cytosol. Glyceraldehyde-3-phosphate dehydrogenase (NAD(P)+) (phosphorylating) (EC 1.2.1.59), encoded by WP_077676364.1.
- D-Fructose 1,6-bisphosphate <=> Dihydroxyacetone phosphate + Glyceraldehyde 3-phosphate in the cytosol. Fructose-bisphosphate aldolase (EC 4.1.2.13), encoded by WP_077675124.1.
- Dihydroxyacetone phosphate <=> Glyceraldehyde 3-phosphate in the cytosol. Triose-phosphate isomerase (EC 5.3.1.1), encoded by WP_069590852.1.
- D-Fructose 1,6-bisphosphate + H2O => D-Fructose 6-phosphate + Phosphate in the cytosol. Fructose-bisphosphatase (EC 3.1.3.11), encoded by WP_077674564.1 or WP_077674652.1.
- ATP + D-Fructose 6-phosphate => ADP + D-Fructose 1,6-bisphosphate + H+ in the cytosol. Phosphofructokinase (EC 2.7.1.11), encoded by WP_069590862.1.
- D-Glucose 6-phosphate <=> D-Fructose 6-phosphate in the cytosol. Glucose-6-phosphate isomerase (EC 5.3.1.9), encoded by WP_077674711.1.
- D-Glucose 6-phosphate + H2O => D-Glucose + Phosphate in the cytosol. Glucose-6-phosphate phosphatase (EC 3.1.3.9), encoded by WP_077674882.1.
- ATP + D-Glucose => ADP + D-Glucose 6-phosphate + H+ in the cytosol. Hexokinase (D-glucose:ATP) (EC 2.7.1.2), encoded by WP_077675344.1 or WP_077675412.1.
- Glycogen => Branching glycogen in the cytosol. 1,4-alpha-glucan branching enzyme (glycogen -> bglycogen) (EC 2.4.1.18), encoded by WP_077675744.1.
- Branching glycogen + Phosphate => D-Glucose 1-phosphate in the cytosol. Glycogen phosphorylase (EC 2.4.1.1), encoded by WP_077675743.1.
- Branching glycogen => Glycogen in the cytosol. Glycogen debranching enzyme (bglycogen -> glycogen) (EC 2.4.1.18), encoded by WP_077675725.1.
- Glycogen + Phosphate => D-Glucose 1-phosphate in the cytosol. Glycogen phosphorylase, encoded by WP_077675743.1 or WP_077675744.1.

Subsystem: Glycolysis / Gluconeogenesis